# Glycosaminoglycan degradation - Leguminivora glycinivorella (soybean pod borer)
KEGG pathway lgly00531
Organism: Leguminivora glycinivorella (soybean pod borer) (Eukaryotes > Animals > Insects > Lepidoptera)
Derived from the reference map by orthology, which does not show that the pathway is active here.
Class: Metabolism > Glycan biosynthesis and metabolism

Heparan sulfate degradation (module M00078, partly present)
1. Heparan sulfate <=> (GlcA)2 (GlcN)1 (GlcNAc)1 (LIdoA)1 (S)4. Heparan sulfate + H2O <=> Heparan sulfate + G13034 (R07811, EC 3.2.1.166). Catalysed by heparanase: Hepa (125241245).
2. (GlcA)2 (GlcN)1 (GlcNAc)1 (LIdoA)1 (S)4 => (GlcA)2 (GlcN)1 (GlcNAc)1 (LIdoA)1 (S)3. G13034 + H2O <=> G13035 + Sulfate (R07812, EC 3.1.6.13). Catalysed by iduronate 2-sulfatase: Ids (125228919).
3. (GlcA)2 (GlcN)1 (GlcNAc)1 (LIdoA)1 (S)3 => (GlcA)2 (GlcN)1 (GlcNAc)1 (S)3. Reaction R07813. No gene is listed for this step.
4. (GlcA)2 (GlcN)1 (GlcNAc)1 (S)3 => (GlcA)2 (GlcN)1 (GlcNAc)1 (S)2. Reaction R07814. No gene is listed for this step.
5. (GlcA)2 (GlcN)1 (GlcNAc)1 (S)2 => (GlcA)2 (GlcNAc)2 (S)2. Acetyl-CoA + G13037 <=> CoA + G13038 (R07815, EC 2.3.1.78). Catalysed by heparan-alpha-glucosaminide N-acetyltransferase: Hgsnat (125228688), 125236034, 125237699.
6. (GlcA)2 (GlcNAc)2 (S)2 => (GlcA)2 (GlcNAc)1 (S)2. G13038 + H2O <=> G13039 + N-Acetyl-D-glucosamine (R07816, EC 3.2.1.50). Catalysed by alpha-N-acetylglucosaminidase: Naglu (125236021).
7. (GlcA)2 (GlcNAc)1 (S)2 => (GlcA)2 (GlcNAc)1 (S)1. Reaction R07817. No gene is listed for this step.
8. (GlcA)2 (GlcNAc)1 (S)1 => (GlcA)1 (GlcNAc)1 (S)1. G13040 + H2O <=> G09660 + D-Glucuronate (R07818, EC 3.2.1.31). Catalysed by beta-glucuronidase: 125230539.
9. (GlcA)1 (GlcNAc)1 (S)1 => (GlcA)1 (GlcNAc)1. G09660 + H2O <=> G02632 + Sulfate (R07819, EC 3.1.6.14). Catalysed by N-acetylglucosamine-6-sulfatase: 125236527.

Keratan sulfate degradation (module M00079, partly present)
1. Keratan sulfate => (Gal)2 (GlcNAc)2 (S)3. Reaction R07805. No gene is listed for this step.
2. (Gal)2 (GlcNAc)2 (S)3 => (Gal)2 (GlcNAc)2 (S)2. Reaction R07806. No gene is listed for this step.
3. (Gal)2 (GlcNAc)2 (S)2 => (Gal)1 (GlcNAc)2 (S)2. G01977 + H2O <=> G13073 + D-Galactose (R07807, EC 3.2.1.23). Catalysed by beta-galactosidase: 125228309.
4. (Gal)1 (GlcNAc)2 (S)2 => (Gal)1 (GlcNAc)2 (S)1. G13073 + H2O <=> G13074 + Sulfate (R07808, EC 3.1.6.14). Catalysed by N-acetylglucosamine-6-sulfatase: 125236527.
5. (Gal)1 (GlcNAc)2 (S)1 => (Gal)1 (GlcNAc)1 (S)1. G13074 + H2O <=> G01391 + N-Acetyl-D-glucosamine (R07809, EC 3.2.1.52). Catalysed by hexosaminidase: Hexo1 (125227058), Hexo2 (125232090), 125233306, 125234806.
Alternative to steps 4-5: (Gal)1 (GlcNAc)2 (S)2 => (Gal)1 (GlcNAc)1 (S)1. G13073 + H2O <=> G01391 + N-Acetyl-D-glucosamine 6-sulfate (R07810, EC 3.2.1.52). Catalysed by hexosaminidase: Hexo1, Hexo2, 125233306, 125234806.

Dermatan sulfate degradation (module M00076, partly present)
1. Dermatan sulfate => (GalNAc)2 (GlcA)1 (LIdoA)1 (S)3. Reaction R07820. No gene is listed for this step.
2. (GalNAc)2 (GlcA)1 (LIdoA)1 (S)3 => (GalNAc)2 (GlcA)1 (LIdoA)1 (S)2. G13041 + H2O <=> G13042 + Sulfate (R07821, EC 3.1.6.13). Catalysed by iduronate 2-sulfatase: Ids.
3. (GalNAc)2 (GlcA)1 (LIdoA)1 (S)2 => (GalNAc)2 (GlcA)1 (S)2. Reaction R07822. No gene is listed for this step.
4. (GalNAc)2 (GlcA)1 (S)2 => (GalNAc)2 (GlcA)1 (S)1. G12336 + H2O <=> G13043 + Sulfate (R07823, EC 3.1.6.12). Catalysed by arylsulfatase B: 125224831, 125228472.
5. (GalNAc)2 (GlcA)1 (S)1 => DWA-2. G13043 + H2O <=> DWA-2 + N-Acetylgalactosamine (R07824, EC 3.2.1.35). Catalysed by hyaluronoglucosaminidase: 125241592.

Further reactions
(GalNAc)2 (GlcA)1 (S)2 => DWA-2. G12336 + H2O <=> DWA-2 + N-Acetylgalactosamine 4-sulfate (R07825, EC 3.2.1.35). Catalysed by hyaluronoglucosaminidase: 125241592.
Hyaluronic acid => (GlcA)2 (GlcNAc)2. Hyaluronic acid + H2O <=> Hyaluronic acid + G00526 (R10905, EC 3.2.1.35). Catalysed by hyaluronoglucosaminidase: 125241592.
(GlcA)2 (GlcNAc)2 => (GlcA)1 (GlcNAc)2. G00526 + H2O <=> G00711 + D-Glucuronate (R10830, EC 3.2.1.31). Catalysed by beta-glucuronidase: 125230539.
